Response to submergence

Organism: Eragrostis tef
Source: Plant Reactome R-ETE-9030860; GO: response to water (GO:0009415)

Inferred computationally, by protein orthology, from the curated rice pathway; names of forms and residue numbers follow that pathway's proteins.

Parent pathway: Responses to stimuli: abiotic stimuli and stresses
Contains the pathways:
- Underwater shoot and internode elongation

Genes (sub-pathways included) (6): Et_10A_000256, Et_10B_002591, Et_2A_015353, Et_2B_018860, Et_8A_057485, Et_8B_060601